Organism: Thermogemmata fonticola. Proteins placed by automatic annotation (unreviewed entries).

Sub-pathway: D-glyceraldehyde 3-phosphate and beta-D-fructose 6-phosphate from D-ribose 5-phosphate and D-xylulose 5-phosphate (non-oxidative stage)
Step 2 of 3: transaldolase (EC 2.2.1.2). Genes: tal (H0921_10010, A0A7V9ABY3)
  D-sedoheptulose 7-phosphate + D-glyceraldehyde 3-phosphate = D-erythrose 4-phosphate + beta-D-fructose 6-phosphate [RHEA:17053]

Sub-pathway: D-ribulose 5-phosphate from D-glucose 6-phosphate (oxidative stage)
Step 1 of 3: glucose-6-phosphate dehydrogenase (NADP(+)) (EC 1.1.1.49); glucose-6-phosphate dehydrogenase [NAD(P)(+)] (EC 1.1.1.363). Genes: zwf (H0921_08815, A0A7V8VDV4)
  D-glucose 6-phosphate + NADP(+) = 6-phospho-D-glucono-1,5-lactone + NADPH + H(+) [RHEA:15841]
Step 3 of 3: phosphogluconate dehydrogenase (NADP(+)-dependent, decarboxylating) (EC 1.1.1.44). Genes: gnd (H0921_01475, A0A7V9AAK9)
  6-phospho-D-gluconate + NADP(+) = D-ribulose 5-phosphate + CO2 + NADPH [RHEA:10116]

Pathway: pentose phosphate pathway (carbohydrate degradation) in Thermogemmata fonticola.
